Organism: Petunia axillaris
Source: PlantRegMap
Method: promoter scan with the factor's binding motif, no further support

Genes with the motif in their promoter (309):
Peaxi162Scf00108g00616, Peaxi162Scf00853g00434, Peaxi162Scf00135g00082, Peaxi162Scf00062g00013, Peaxi162Scf00563g00316, Peaxi162Scf00901g00321, Peaxi162Scf00390g00336, Peaxi162Scf00544g00016, Peaxi162Scf00338g00522, Peaxi162Scf00064g01529, Peaxi162Scf00574g00092, Peaxi162Scf00076g00227, Peaxi162Scf00178g00614, Peaxi162Scf00052g00162, Peaxi162Scf00021g01412, Peaxi162Scf00445g00913, Peaxi162Scf00753g00065, Peaxi162Scf00160g00030, Peaxi162Scf00120g00412, Peaxi162Scf00231t00001, Peaxi162Scf00583g00028, Peaxi162Scf00362g00045, Peaxi162Scf00820g00042, Peaxi162Scf00006g00249, Peaxi162Scf00668g00049,
Peaxi162Scf04031g00014, Peaxi162Scf00385g01231, Peaxi162Scf00401g00327, Peaxi162Scf00115g01117, Peaxi162Scf00782g00027, Peaxi162Scf00003g00514, Peaxi162Scf00152g01633, Peaxi162Scf00845g00005, Peaxi162Scf00116g00214, Peaxi162Scf00955g00005, Peaxi162Scf00703g00117, Peaxi162Scf00160g01235, Peaxi162Scf00337g00112, Peaxi162Scf00000g00345, Peaxi162Scf00767g00210, Peaxi162Scf00047g00847, Peaxi162Scf01064g00117, Peaxi162Scf00229g00011, Peaxi162Scf00311g00133, Peaxi162Scf01039g00238, Peaxi162Scf00133g00525, Peaxi162Scf00212g00082, Peaxi162Scf00231g00328, Peaxi162Scf00237g02224, Peaxi162Scf00081g01321,
Peaxi162Scf00642g00057, Peaxi162Scf00732g00337, Peaxi162Scf00044g01821, Peaxi162Scf00021g00238, Peaxi162Scf00011g00243, Peaxi162Scf00147g00012, Peaxi162Scf00003t00471, Peaxi162Scf00217g00810, Peaxi162Scf00296g00135, Peaxi162Scf00880g00319, Peaxi162Scf00045g00121, Peaxi162Scf00166g00931, Peaxi162Scf00914g00315, Peaxi162Scf00049g01317, Peaxi162Scf00835g00114, Peaxi162Scf00964g00144, Peaxi162Scf00421g00329, Peaxi162Scf51050g00002, Peaxi162Scf00010g00056, Peaxi162Scf00047g01540, Peaxi162Scf00405g01512, Peaxi162Scf00332g00130, Peaxi162Scf00083g01313, Peaxi162Scf00180g01013, Peaxi162Scf01246g00007,
Peaxi162Scf00268g00614, Peaxi162Scf00015g02010, Peaxi162Scf00033g00275, Peaxi162Scf00051g00732, Peaxi162Scf00523g00719, Peaxi162Scf00420g00738, Peaxi162Scf00282g00617, Peaxi162Scf00116g01612, Peaxi162Scf00518g00429, Peaxi162Scf00139g00819, Peaxi162Scf00038g01911, Peaxi162Scf00227g00008, Peaxi162Scf00017g02623, Peaxi162Scf00000t00141, Peaxi162Scf00515g00420, Peaxi162Scf00008g00476, Peaxi162Scf00228g00007, Peaxi162Scf00022g00096, Peaxi162Scf00304g00013, Peaxi162Scf01096g00317, Peaxi162Scf00815g00012, Peaxi162Scf00013g00069, Peaxi162Scf00013g01231, Peaxi162Scf00212g00045, Peaxi162Scf00690g00215,
Peaxi162Scf00332g00524, Peaxi162Scf00016g00183, Peaxi162Scf00560g00025, Peaxi162Scf00188g00537, Peaxi162Scf00548g00423, Peaxi162Scf00058g00614, Peaxi162Scf00110g00104, Peaxi162Scf00139g00821, Peaxi162Scf00069g01431, Peaxi162Scf00384g00084, Peaxi162Scf00207g00211, Peaxi162Scf00715g00062, Peaxi162Scf00007t00071, Peaxi162Scf00074g01820, Peaxi162Scf00553g00013, Peaxi162Scf01434g00002, Peaxi162Scf00168g00072, Peaxi162Scf00212t00081, Peaxi162Scf00363g00520, Peaxi162Scf00167g00729, Peaxi162Scf00001g00541, Peaxi162Scf00949g00113, Peaxi162Scf00001g00569, Peaxi162Scf00124g00002, Peaxi162Scf01221g00043,
Peaxi162Scf00032g00035, Peaxi162Scf00881g00238, Peaxi162Scf00323g00931, Peaxi162Scf00193g00044, Peaxi162Scf02141g00004, Peaxi162Scf00945g00013, Peaxi162Scf00304g00518, Peaxi162Scf00413g00830, Peaxi162Scf00359g00710, Peaxi162Scf00376g00828, Peaxi162Scf00017g03258, Peaxi162Scf00308g00016, Peaxi162Scf00647g00324, Peaxi162Scf00221g00512, Peaxi162Scf00280g01014, Peaxi162Scf00010g00147, Peaxi162Scf01022g00014, Peaxi162Scf00392g00028, Peaxi162Scf00286g01036, Peaxi162Scf00871g00029, Peaxi162Scf00444g00617, Peaxi162Scf01269g00017, Peaxi162Scf00004g02825, Peaxi162Scf00576g00122, Peaxi162Scf00299g10016,
Peaxi162Scf00002g01221, Peaxi162Scf00020t00151, Peaxi162Scf00066g01812, Peaxi162Scf00811g00222, Peaxi162Scf00235g00011, Peaxi162Scf00648g00001, Peaxi162Scf00451g00332, Peaxi162Scf00056g00013, Peaxi162Scf00064g01521, Peaxi162Scf00020g01128, Peaxi162Scf00287g00022, Peaxi162Scf00131g00084, Peaxi162Scf00244g00019, Peaxi162Scf01152g00211, Peaxi162Scf00171g00731, Peaxi162Scf00641g00419, Peaxi162Scf01336g00029, Peaxi162Scf00071g00742, Peaxi162Scf00825g00004, Peaxi162Scf00085g00171, Peaxi162Scf00314g00093, Peaxi162Scf00246t00121, Peaxi162Scf00447t00031, Peaxi162Scf00001g04911, Peaxi162Scf00618g00418,
Peaxi162Scf00101g00031, Peaxi162Scf00581g00061, Peaxi162Scf00063g00023, Peaxi162Scf00691g00003, Peaxi162Scf00282g00513, Peaxi162Scf00135g00076, Peaxi162Scf00378g00630, Peaxi162Scf00066g01219, Peaxi162Scf00016g01911, Peaxi162Scf00138g00061, Peaxi162Scf00057g02526, Peaxi162Scf00258g00820, Peaxi162Scf00258g00430, Peaxi162Scf00661t00051, Peaxi162Scf00105g01225, Peaxi162Scf00341g00032, Peaxi162Scf00823g00010, Peaxi162Scf00287g00142, Peaxi162Scf00330g01217, Peaxi162Scf00004g03718, Peaxi162Scf00110g00082, Peaxi162Scf00022g02911, Peaxi162Scf00547g00102, Peaxi162Scf00016g00246, Peaxi162Scf00204g00116,
Peaxi162Scf00498g00730, Peaxi162Scf00048g00195, Peaxi162Scf00532g00051, Peaxi162Scf00406g00025, Peaxi162Scf00338g00419, Peaxi162Scf03393g00020, Peaxi162Scf00771g00024, Peaxi162Scf00684g00029, Peaxi162Scf00017g00614, Peaxi162Scf00052g01611, Peaxi162Scf00629g00026, Peaxi162Scf00536g00311, Peaxi162Scf00263g10122, Peaxi162Scf00274g00846, Peaxi162Scf00444t00071, Peaxi162Scf00007g00831, Peaxi162Scf00450g00614, Peaxi162Scf00711g00113, Peaxi162Scf01393g00010, Peaxi162Scf01667g00006, Peaxi162Scf00479g01010, Peaxi162Scf00994g00003, Peaxi162Scf00431g00510, Peaxi162Scf00184g00144, Peaxi162Scf00010g00517,
Peaxi162Scf00017g02118, Peaxi162Scf00753g00613, Peaxi162Scf00050g00139, Peaxi162Scf00903g00214, Peaxi162Scf00643g00003, Peaxi162Scf00016g01634, Peaxi162Scf00253g00327, Peaxi162Scf00079g02120, Peaxi162Scf00020g00025, Peaxi162Scf00000g02614, Peaxi162Scf00102g01644, Peaxi162Scf00367g00055, Peaxi162Scf00074g00545, Peaxi162Scf00364g00135, Peaxi162Scf00932g00044, Peaxi162Scf00124g01419, Peaxi162Scf00196g00033, Peaxi162Scf00522g00110, Peaxi162Scf00252g00004, Peaxi162Scf00722g00034, Peaxi162Scf00904g00323, Peaxi162Scf00287g00153, Peaxi162Scf00179g00526, Peaxi162Scf00158g00171, Peaxi162Scf00016t00011,
Peaxi162Scf00145g00189, Peaxi162Scf00032g01118, Peaxi162Scf00968g00312, Peaxi162Scf00090g00188, Peaxi162Scf00034g00512, Peaxi162Scf01196g00011, Peaxi162Scf00732g00037, Peaxi162Scf00009g01926, Peaxi162Scf00068g02417, Peaxi162Scf00135g00138, Peaxi162Scf00263g00129, Peaxi162Scf00304g00137, Peaxi162Scf00351g00911, Peaxi162Scf00235g00425, Peaxi162Scf00075g00085, Peaxi162Scf00032g00326, Peaxi162Scf00200g01717, Peaxi162Scf00003g01410, Peaxi162Scf00626g00026, Peaxi162Scf00288g00045, Peaxi162Scf00481g00628, Peaxi162Scf00102g01739, Peaxi162Scf00074g00738, Peaxi162Scf03393g00017, Peaxi162Scf00319g00055,
Peaxi162Scf00602g00315, Peaxi162Scf00057g02218, Peaxi162Scf00118g00217, Peaxi162Scf00461g00047, Peaxi162Scf00117g00052, Peaxi162Scf00385g00105, Peaxi162Scf00642g00063, Peaxi162Scf00179g00527, Peaxi162Scf00029g00307, Peaxi162Scf00080g01212, Peaxi162Scf00325g00079, Peaxi162Scf00789g00527, Peaxi162Scf00311g00131, Peaxi162Scf00042g02520, Peaxi162Scf00127g00166, Peaxi162Scf00406g00317, Peaxi162Scf01260g00014, Peaxi162Scf00311g00117, Peaxi162Scf00753g00063, Peaxi162Scf00052g01911, Peaxi162Scf00016g03122, Peaxi162Scf00357g00631, Peaxi162Scf00647g00131, Peaxi162Scf00274g00842, Peaxi162Scf00012g00102,
Peaxi162Scf00738g00121, Peaxi162Scf00259g00084, Peaxi162Scf00001g00521, Peaxi162Scf00495g00049, Peaxi162Scf00753g00119, Peaxi162Scf00086g00436, Peaxi162Scf00826g00034, Peaxi162Scf00208g00028, Peaxi162Scf00152g01526

Regulon: Peaxi162Scf00287g00193 targets
